One subsystem of AGORA2 Lachnospiraceae nov ERR2221285, a genome-scale metabolic model of Lachnospiraceae nov ERR2221285, version 2.01: 6 reactions and 6 genes.
Reactions are grouped by the subsystem they have in other AGORA2 strains.

1. N-acetyl-L,L-diaminopimelate deacetylase, EC 3.5.1.47
   Water + N6-Acetyl-LL-2,6-diaminoheptanedioate ⇌ LL-2,6-Diaminoheptanedioate + Acetate  (cytoplasm)
   Genes: ERR2221285.contigs.RAST.CDS.339

2. L,L-diaminopimelate aminotransferase, EC 2.6.1.83
   LL-2,6-Diaminoheptanedioate + 2-Oxoglutarate ⇌ L-glutamate + Water + proton + 2,3,4,5-Tetrahydrodipicolinate  (cytoplasm)
   Genes: ERR2221285.contigs.RAST.CDS.4784

3. diaminopimelate epimerase, EC 5.1.1.7
   LL-2,6-Diaminoheptanedioate ⇌ meso-2,6-Diaminoheptanedioate  (cytoplasm)
   Genes: ERR2221285.contigs.RAST.CDS.4758 or ERR2221285.contigs.RAST.CDS.4783

4. diaminopimelate decarboxylase, EC 4.1.1.20
   meso-2,6-Diaminoheptanedioate + proton → Carbon dioxide + L-lysine  (cytoplasm)
   Genes: ERR2221285.contigs.RAST.CDS.138

5. lysine decarboxylase, EC 4.1.1.18
   proton + L-lysine → 1,5-Diaminopentane + Carbon dioxide  (cytoplasm)
   Genes: ERR2221285.contigs.RAST.CDS.2319

6. L-2-Amino-6-oxopimelate conversion to 2,3,4,5-Tetrahydrodipicolinate (spontaneous)
   L-2-Amino-6-oxopimelate → Water + proton + 2,3,4,5-Tetrahydrodipicolinate  (cytoplasm)

Genes: ERR2221285.contigs.RAST.CDS.4784, ERR2221285.contigs.RAST.CDS.339, ERR2221285.contigs.RAST.CDS.138, ERR2221285.contigs.RAST.CDS.4758, ERR2221285.contigs.RAST.CDS.4783, ERR2221285.contigs.RAST.CDS.2319

Subsystem: Lysine metabolism